Peptidyl-diphthamide biosynthesis in Auxenochlorella protothecoides

Class: Protein modification. Proteins placed by automatic annotation (unreviewed entries).

Member: 2-(3-amino-3-carboxypropyl)histidine synthase (EC 2.5.1.108). Genes: F751_2153 (A0A087SLG2)
  L-histidyl-[translation elongation factor 2] + S-adenosyl-L-methionine = 2-[(3S)-amino-3-carboxypropyl]-L-histidyl-[translation elongation factor 2] + S-methyl-5'-thioadenosine + H(+) [RHEA:36783]
